# A6HQL6
Organism: Rattus norvegicus (translated from human by orthology)
Identifier: A6HQL6

Regulation collected from pathway and interaction resources:
1. A0A0G2JSI8 regulates transcription of A6HQL6 [HTRIdb; PMID 20610535]